Lipoprotein biosynthesis (diacylglyceryl transfer) in Sphingobium boeckii

Class: Protein modification. Proteins placed by automatic annotation (unreviewed entries).

Member: phosphatidylglycerol--prolipoprotein diacylglyceryl transferase (EC 2.5.1.145). Genes: lgt (FHS49_002309, A0A7W9AIN8)
  L-cysteinyl-[prolipoprotein] + a 1,2-diacyl-sn-glycero-3-phospho-(1'-sn-glycerol) = an S-1,2-diacyl-sn-glyceryl-L-cysteinyl-[prolipoprotein] + sn-glycerol 1-phosphate + H(+) [RHEA:56712]
